RNA processing > organelle machinery > RNA modification > C-to-U RNA editing > PPR-type RNA editing factor activities > RNA editing factor (CWM1)
Phyllostachys edulis, MapMan bin assignment (PLAZA 5.0)

Identifier: 16.11.3.3.4.61
Parent bin: RNA processing > organelle machinery > RNA modification > C-to-U RNA editing > PPR-type RNA editing factor activities

Genes assigned to this bin (1):
- PH02Gene14916
